A KEGG organism pathway
Organism: Methylobacterium aquaticum (Prokaryotes > Bacteria > Alphaproteobacteria > Methylobacterium)
Genes are placed on KEGG's reference pathway by orthology. The organism may not use every step.

## Reaction sequence 1
1) L-Tyrosine <=> 3-(4-Hydroxyphenyl)pyruvate. L-Tyrosine + 2-Oxoglutarate <=> 3-(4-Hydroxyphenyl)pyruvate + L-Glutamate (R00734, EC 2.6.1.1, 2.6.1.9). Catalysed by aspartate aminotransferase: Maq22A_c03480; histidinol-phosphate aminotransferase: hisC (Maq22A_1p32205).
2) 3-(4-Hydroxyphenyl)pyruvate => Homogentisate. 3-(4-Hydroxyphenyl)pyruvate + Oxygen <=> Homogentisate + CO2 (R02521, EC 1.13.11.27). Catalysed by 4-hydroxyphenylpyruvate dioxygenase: Maq22A_c01290.
3) Homogentisate => 4-Maleylacetoacetate. Homogentisate + Oxygen <=> 4-Maleylacetoacetate (R02519, EC 1.13.11.5). Catalysed by homogentisate 1,2-dioxygenase: hmgA (Maq22A_c05975).
4) 4-Maleylacetoacetate <=> 4-Fumarylacetoacetate (R03181, EC 5.2.1.2). Catalysed by maleylacetoacetate isomerase: gst (Maq22A_c20095).
5) 4-Fumarylacetoacetate => Acetoacetate + Fumarate. Acetoacetate + Fumarate <=> 4-Fumarylacetoacetate + H2O (R01364, EC 3.7.1.2). Catalysed by fumarylacetoacetase: mhpD (Maq22A_c05970); fumarylacetoacetate (FAA) hydrolase: mhpD (Maq22A_c12555).

## Further reactions
  3,4-Dihydroxy-L-phenylalanine => Dopamine. 3,4-Dihydroxy-L-phenylalanine <=> Dopamine + CO2 (R02080, EC 4.1.1.28). Catalysed by aromatic-L-amino-acid/L-tryptophan decarboxylase: gadB (Maq22A_c11740).
  L-Tyrosine => Tyramine. L-Tyrosine <=> Tyramine + CO2 (R00736, EC 4.1.1.28). Catalysed by aromatic-L-amino-acid/L-tryptophan decarboxylase: gadB.
  Tyramine => 4-Hydroxyphenylacetaldehyde. Tyramine + H2O + Oxygen <=> 4-Hydroxyphenylacetaldehyde + Ammonia + Hydrogen peroxide (R02382, EC 1.4.3.4). Catalysed by monoamine oxidase: Maq22A_c24740.
  3-Fumarylpyruvate => Pyruvate + Fumarate. 3-Fumarylpyruvate + H2O <=> Fumarate + Pyruvate (R01085, EC 3.7.1.20). Catalysed by fumarylpyruvate hydrolase: mhpD (Maq22A_c19395).
  2-Hydroxyhepta-2,4-dienedioate => 2,4-Dihydroxyhept-2-enedioate. 2-Hydroxyhepta-2,4-dienedioate + H2O <=> 2,4-Dihydroxyhept-2-enedioate (R06897, EC 4.2.1.-). Catalysed by 2-oxo-hept-3-ene-1,7-dioate hydratase: Maq22A_c05885.
  2,4-Dihydroxyhept-2-enedioate => Succinate semialdehyde. Succinate semialdehyde + Pyruvate <=> 2,4-Dihydroxyhept-2-enedioate (R01647, EC 4.1.2.52). Catalysed by 4-hydroxy-2-oxoheptanedioate aldolase: hpcH (Maq22A_c05880), hpcH (Maq22A_c07790), hpcH (Maq22A_c27390).
  Succinate semialdehyde => Succinate. Succinate semialdehyde + NAD+ + H2O <=> Succinate + NADH + H+ (R00713, EC 1.2.1.16). Catalysed by succinate-semialdehyde dehydrogenase / glutarate-semialdehyde dehydrogenase: putA (Maq22A_1p31445), putA (Maq22A_c16260).
  Succinate semialdehyde => Succinate. Succinate semialdehyde + NADP+ + H2O <=> Succinate + NADPH + H+ (R00714, EC 1.2.1.16, 1.2.1.79). Catalysed by succinate-semialdehyde dehydrogenase / glutarate-semialdehyde dehydrogenase: putA.
  2-Oxohept-3-enedioate => 2,4-Dihydroxyhept-2-enedioate. 2-Oxohept-3-enedioate + H2O <=> 2,4-Dihydroxyhept-2-enedioate (R04132, EC 4.2.1.-). Catalysed by 2-oxo-hept-3-ene-1,7-dioate hydratase: Maq22A_c05885.
  Dopamine => 3,4-Dihydroxyphenylacetaldehyde. Dopamine + H2O + Oxygen <=> 3,4-Dihydroxyphenylacetaldehyde + Ammonia + Hydrogen peroxide (R04300, EC 1.4.3.4). Catalysed by monoamine oxidase: Maq22A_c24740.
  3-Methoxytyramine => 3-Methoxy-4-hydroxyphenylacetaldehyde. 3-Methoxytyramine + H2O + Oxygen <=> 3-Methoxy-4-hydroxyphenylacetaldehyde + Hydrogen peroxide + Ammonia (R04890, EC 1.4.3.4). Catalysed by monoamine oxidase: Maq22A_c24740.
  L-Noradrenaline => 3,4-Dihydroxymandelaldehyde. L-Noradrenaline + H2O + Oxygen <=> 3,4-Dihydroxymandelaldehyde + Ammonia + Hydrogen peroxide (R02532, EC 1.4.3.4). Catalysed by monoamine oxidase: Maq22A_c24740.
  L-Normetanephrine => 3-Methoxy-4-hydroxyphenylglycolaldehyde. L-Normetanephrine + H2O + Oxygen <=> 3-Methoxy-4-hydroxyphenylglycolaldehyde + Ammonia + Hydrogen peroxide (R04893, EC 1.4.3.4). Catalysed by monoamine oxidase: Maq22A_c24740.
  L-Adrenaline => 3,4-Dihydroxymandelaldehyde. L-Adrenaline + H2O + Oxygen <=> 3,4-Dihydroxymandelaldehyde + Methylamine + Hydrogen peroxide (R02919, EC 1.4.3.4). Catalysed by monoamine oxidase: Maq22A_c24740.
  L-Metanephrine => 3-Methoxy-4-hydroxyphenylglycolaldehyde. L-Metanephrine + H2O + Oxygen <=> 3-Methoxy-4-hydroxyphenylglycolaldehyde + Hydrogen peroxide + Methylamine (R04894, EC 1.4.3.4). Catalysed by monoamine oxidase: Maq22A_c24740.
  (R)-3-(4-Hydroxyphenyl)lactate <=> 3-(4-Hydroxyphenyl)pyruvate. (R)-3-(4-Hydroxyphenyl)lactate + NAD+ <=> 3-(4-Hydroxyphenyl)pyruvate + NADH + H+ (R03337, EC 1.1.1.237). Catalysed by hydroxycarboxylate dehydrogenase B: Maq22A_c16540.
  (R)-3-(4-Hydroxyphenyl)lactate <=> 3-(4-Hydroxyphenyl)pyruvate. (R)-3-(4-Hydroxyphenyl)lactate + NADP+ <=> 3-(4-Hydroxyphenyl)pyruvate + NADPH + H+ (R03339, EC 1.1.1.237). Catalysed by hydroxycarboxylate dehydrogenase B: Maq22A_c16540.
  3,4-Dihydroxyphenylethyleneglycol <=> 3,4-Dihydroxymandelaldehyde. 3,4-Dihydroxyphenylethyleneglycol + NAD+ <=> 3,4-Dihydroxymandelaldehyde + NADH + H+ (R04880, EC 1.1.1.1). Catalysed by S-(hydroxymethyl)glutathione dehydrogenase / alcohol dehydrogenase: adhC (Maq22A_c21490); alcohol dehydrogenase, propanol-preferring: adhP (Maq22A_2p42015), adhP (Maq22A_c21865).

## Compounds on the reference map, across all species
Pyruvate; Succinate; L-Tyrosine; Fumarate; Phenol; Acetoacetate; Succinate semialdehyde; 3,4-Dihydroxy-L-phenylalanine; Tyramine; Hydroquinone; Homogentisate; L-Noradrenaline; 2,5-Dihydroxybenzoate; 4-Hydroxyphenylacetate; L-Adrenaline; 4-Coumarate; Dopaquinone; 4-Maleylacetoacetate; 3,5-Diiodo-L-tyrosine; 4-Fumarylacetoacetate; 3,4-Dihydroxyphenylacetate; 3-(4-Hydroxyphenyl)pyruvate; Maleic acid; L-Dopachrome; Thyroxine; Rosmarinate; Maleylpyruvate; N-Methyltyramine; Triiodothyronine; 3-Fumarylpyruvate; 3-Iodo-L-tyrosine; 2-Oxohept-3-enedioate; 4-Chlorophenylacetate; Dopamine; 4-Hydroxyphenylacetaldehyde; (R)-3-(4-Hydroxyphenyl)lactate; 3,4-Dihydroxyphenylacetaldehyde; 3-(3,4-Dihydroxyphenyl)pyruvate; 5-Carboxy-2-oxohept-3-enedioate; 5,6-Dihydroxyindole-2-carboxylate; 5-Carboxymethyl-2-hydroxymuconate; 3-Amino-3-(4-hydroxyphenyl)propanoate; 2-Hydroxy-5-carboxymethylmuconate semialdehyde; 4-(L-Alanin-3-yl)-2-hydroxy-cis,cis-muconate 6-semialdehyde; 5-(L-Alanin-3-yl)-2-hydroxy-cis,cis-muconate 6-semialdehyde; 4-Hydroxyphenylacetyl-CoA; 2-Hydroxy-3-(4-hydroxyphenyl)propenoate; 3,4-Dihydroxyphenylethyleneglycol; 3,4-Dihydroxymandelaldehyde; 5,6-Dihydroxyindole; Indole-5,6-quinone; 3,4-Dihydroxymandelate; 3-Methoxy-4-hydroxyphenylacetaldehyde; Homovanillate; 3-Methoxy-4-hydroxyphenylglycolaldehyde; 3-Methoxy-4-hydroxymandelate; Gentisate aldehyde; 3-Methoxytyramine; L-Metanephrine; L-Normetanephrine; 3-Hydroxyphenylacetate; 3-Methoxy-4-hydroxyphenylethyleneglycol; 4-Hydroxyphenylacetylglutamic acid; p-Hydroxyphenylacetylglycine; 2-Hydroxyhepta-2,4-dienedioate; 2-Carboxy-2,3-dihydro-5,6-dihydroxyindole; 4-Hydroxyphenylethanol; Salidroside; Stizolobate; Stizolobinate; Hordenine; 2,4-Dihydroxyhept-2-enedioate; 3,4-Dihydroxyphenylpropanoate; Cysteinyldopa; Phaeomelanin; Eumelanin; 5,6-Indolequinone-2-carboxylic acid; (R)-3-(3,4-Dihydroxyphenyl)lactate

Name of this pathway: Tyrosine metabolism - Methylobacterium aquaticum
KEGG pathway maqu00350
Class: Metabolism > Amino acid metabolism

## Related pathways
  Citrate cycle (TCA cycle); Phenylalanine metabolism; Phenylalanine, tyrosine and tryptophan biosynthesis; Pyruvate metabolism; Dioxin degradation; Butanoate metabolism
